Path2Models BMID000000141350: Tyrosine metabolism
Organism: Serratia sp. AS12
27 reactions and 36 genes.
The model assigns no subsystems; reactions are grouped by the KEGG pathway of their KEGG reaction, so a group may be only a fragment of its pathway. Arrows are two-way because the pipeline did not curate directions.

- 2 H(+) + succinate(2-) + NADPH ⇌ 4-oxobutanoate + H2O + NADP(+) in the intracellular. Succinate-semialdehyde:NADP+ oxidoreductase (EC 1.2.1.16, 1.2.1.79), encoded by SerAS12_1332 or SerAS12_2546 or SerAS12_4414 or MetaCyc_GH4I_4510_MONOMER or MetaCyc_GH4I_1385_MONOMER. KEGG R00714.
- H(+) + H(+) + (3E)-5-oxopent-3-ene-1,2,5-tricarboxylate + NADPH ⇌ 5-Carboxymethyl-2-hydroxymuconic semialdehyde + H2O + NADP(+) in the intracellular. 5-carboxymethyl-2-hydroxymuconic-semialdehyde:NADP+ oxidoreductase (EC 1.1.1.312, 1.2.1.45), encoded by SerAS12_0563. KEGG R04419.
- 2 H(+) + NADH(2-) + (3E)-5-oxopent-3-ene-1,2,5-tricarboxylate ⇌ 5-Carboxymethyl-2-hydroxymuconic semialdehyde + H2O + NAD(+) in the intracellular. 5-carboxymethyl-2-hydroxymuconic-semialdehyde:NAD+ oxidoreductase (EC 1.1.1.312, 1.2.1.45, 1.2.1.60), encoded by SerAS12_0563 or MetaCyc_GH4I_590_MONOMER. KEGG R04418.
- H(+) + 5-Carboxymethyl-2-hydroxymuconic semialdehyde ⇌ dioxygen + (3,4-dihydroxyphenyl)acetate in the intracellular. 3,4-Dihydroxyphenylacetate:oxygen 2,3-oxidoreductase (decyclizing) (EC 1.13.11.15), no gene assigned. KEGG R03303.
- H2O + (3,4-dihydroxyphenyl)acetate + NAD(+) ⇌ H(+) + NADH(2-) + dioxygen + 4-hydroxyphenylacetate in the intracellular. 4-hydroxyphenylacetate,NADH:oxygen oxidoreductase (3-hydroxylating) (EC 1.14.14.9), encoded by SerAS12_0570 or SerAS12_0571. KEGG R02698.
- 2 H(+) + NADH(2-) + succinate(2-) ⇌ 4-oxobutanoate + H2O + NAD(+) in the intracellular. Succinate-semialdehyde:NAD+ oxidoreductase (EC 1.2.1.16, 1.2.1.24), encoded by SerAS12_1332 or SerAS12_2546 or SerAS12_4414 or MetaCyc_GH4I_2611_MONOMER or MetaCyc_GH4I_3236_MONOMER or MetaCyc_GH4I_4510_MONOMER. KEGG R00713.
- 3,4-dihydroxyphenylethyleneglycol + NAD(+) ⇌ H(+) + NADH(2-) + 3,4-dihydroxymandelaldehyde in the intracellular. 3,4-dihydroxyphenylethyleneglycol:NAD+ oxidoreductase (EC 1.1.1.1), encoded by SerAS12_1526 or SerAS12_2383 or SerAS12_2735 or MetaCyc_GH4I_574_MONOMER. KEGG R04880.
- H(+) + H(+) + NADH(2-) + 3,4-dihydroxymandelate ⇌ 3,4-dihydroxymandelaldehyde + H2O + NAD(+) in the intracellular. 3,4-Dihydroxymandelaldehyde:NAD+ oxidoreductase (EC 1.2.1.3, 1.2.1.5), encoded by MetaCyc_GH4I_3210_MONOMER. KEGG R04882.
- H2O + (3,4-dihydroxyphenyl)acetate + NAD(+) ⇌ H(+) + NADH(2-) + 3-hydroxyphenylacetate + dioxygen in the intracellular. 3-Hydroxyphenylacetate,NADH:oxygen oxidoreductase (3-hydroxylating) (EC 1.14.14.9), encoded by SerAS12_0570 or SerAS12_0571. KEGG R03299.
- 2 H(+) + NADH(2-) + vanillylmandelate ⇌ 3-methoxy-4-hydroxyphenylglycolaldehyde + H2O + NAD(+) in the intracellular. 3-Methoxy-4-hydroxyphenylglycolaldehyde:NAD+ oxidoreductase (EC 1.2.1.3, 1.2.1.5), encoded by MetaCyc_GH4I_3210_MONOMER. KEGG R04891.
- 2 H(+) + NADH(2-) + (3,4-dihydroxyphenyl)acetate ⇌ 3,4-dihydroxyphenylacetaldehyde + H2O + NAD(+) in the intracellular. 3,4-Dihydroxyphenylacetaldehyde:NAD+ oxidoreductase (EC 1.2.1.29, 1.2.1.3, 1.2.1.5), encoded by MetaCyc_GH4I_3210_MONOMER. KEGG R03300.
- H(+) + NADH(2-) + (4-hydroxyphenyl)acetaldehyde ⇌ 2-(4-hydroxyphenyl)ethanol + NAD(+) in the intracellular. 4-Hydroxyphenylethanol:NAD+ oxidoreductase (EC 1.1.1.1, 1.1.1.90), encoded by MetaCyc_GH4I_574_MONOMER. KEGG R04304.
- CO(2) + homogentisate ⇌ 3-(4-hydroxyphenyl)pyruvate + dioxygen in the intracellular. 4-Hydroxyphenylpyruvate:oxygen oxidoreductase (hydroxylating,decarboxylating) (EC 1.13.11.27), encoded by SerAS12_2494 or MetaCyc_GH4I_2559_MONOMER. KEGG R02521.
- 2-oxoglutarate + L-tyrosine zwitterion ⇌ 3-(4-hydroxyphenyl)pyruvate + L-glutamate in the intracellular. L-tyrosine:2-oxoglutarate aminotransferase (EC 2.6.1.1, 2.6.1.5, 2.6.1.57, 2.6.1.9), encoded by SerAS12_1700 or SerAS12_1585 or SerAS12_2023 or SerAS12_3162 or SerAS12_4549 or MetaCyc_GH4I_194_MONOMER or MetaCyc_GH4I_3621_MONOMER or MetaCyc_GH4I_4646_MONOMER. KEGG R00734.
- H(+) + H2O + dioxygen + L-tyrosine zwitterion ⇌ H(+) + NH4(+) + 3-(4-hydroxyphenyl)pyruvate + hydrogen peroxide in the intracellular. L-Tyrosine:oxygen oxidoreductase (deaminating) (EC 1.4.3.2), encoded by SerAS12_1585 or SerAS12_1700 or SerAS12_2023 or SerAS12_3162 or SerAS12_4549. KEGG R00729.
- pyruvate + L-tyrosine zwitterion ⇌ 3-(4-hydroxyphenyl)pyruvate + L-alanine zwitterion in the intracellular. L-tyrosine:pyruvate aminotransferase (EC 2.6.1.58), encoded by SerAS12_1585 or SerAS12_1700 or SerAS12_2023 or SerAS12_3162 or SerAS12_4549. KEGG R09254.
- H(+) + 4-maleylacetoacetate ⇌ homogentisate + dioxygen in the intracellular. Homogentisate:oxygen 1,2-oxidoreductase (decyclizing) (EC 1.13.11.5), no gene assigned. KEGG R02519.
- 4-oxobutanoate + pyruvate ⇌ 4-hydroxy-2-ketopimelate in the intracellular. 4-hydroxy-2-oxo-heptandioate succinate semialdehyde-lyase (pyruvate-forming) (EC 4.1.2.-, 4.1.2.n4), encoded by SerAS12_0567 or MetaCyc_GH4I_594_MONOMER. KEGG R01645, R01647.
- 2-oxohept-3-enedioate + H2O ⇌ 4-hydroxy-2-ketopimelate in the intracellular. R04895 (EC 4.2.1.-), encoded by SerAS12_0566 or MetaCyc_GH4I_593_MONOMER. KEGG R04895, R06897.
- H2O + 2-Oxohept-3-enedioate ⇌ 4-hydroxy-2-ketopimelate in the intracellular. R04131 (EC 4.2.1.-), encoded by SerAS12_0566. KEGG R04131, R04132.
- (3E)-5-oxopent-3-ene-1,2,5-tricarboxylate ⇌ 5-Carboxy-2-oxohept-3-enedioate in the intracellular. 5-Carboxymethyl-2-hydroxymuconate delta2,delta4-2-oxo,delta3-isomerase (EC 5.3.3.10), encoded by SerAS12_0565. KEGG R04379.
- H(+) + 5-Carboxy-2-oxohept-3-enedioate ⇌ CO(2) + 2-oxohept-3-enedioate in the intracellular. 5-oxopent-3-ene-1,2,5-tricarboxylate carboxy-lyase (EC 4.1.1.68), encoded by SerAS12_0561 or SerAS12_0562. KEGG R04380.
- 2-oxohept-3-enedioate ⇌ 2-Oxohept-3-enedioate in the intracellular. R04134 (EC 5.3.3.-), encoded by SerAS12_0561 or SerAS12_0562. KEGG R04134.
- H(+) + L-dopa zwitterion ⇌ CO(2) + dopamine in the intracellular. 3,4-Dihydroxy-L-phenylalanine carboxy-lyase (EC 4.1.1.25, 4.1.1.28), encoded by MetaCyc_GH4I_3191_MONOMER. KEGG R02080.
- H(+) + L-tyrosine zwitterion ⇌ CO(2) + tyramine in the intracellular. L-tyrosine carboxy-lyase (tyramine-forming) (EC 4.1.1.25, 4.1.1.28), encoded by MetaCyc_GH4I_4385_MONOMER. KEGG R00736.
- 4-maleylacetoacetate ⇌ 4-fumarylacetoacetate(2-) in the intracellular. 4-Maleylacetoacetate cis-trans-isomerase (EC 5.2.1.2), no gene assigned. KEGG R03181.
- H2O + 4-fumarylacetoacetate(2-) ⇌ H(+) + acetoacetate + fumarate(2-) in the intracellular. 4-fumarylacetoacetate fumarylhydrolase (EC 3.7.1.2), encoded by MetaCyc_GH4I_2913_MONOMER. KEGG R01364.

Genes: SerAS12_2494, MetaCyc_GH4I_2559_MONOMER, SerAS12_1332, SerAS12_2546, SerAS12_4414, MetaCyc_GH4I_2611_MONOMER, MetaCyc_GH4I_3236_MONOMER, MetaCyc_GH4I_4510_MONOMER, MetaCyc_GH4I_1385_MONOMER, SerAS12_1526, SerAS12_2383, SerAS12_2735, MetaCyc_GH4I_574_MONOMER, SerAS12_0570, SerAS12_0571, SerAS12_1700, SerAS12_1585, SerAS12_2023, SerAS12_3162, SerAS12_4549, MetaCyc_GH4I_194_MONOMER, MetaCyc_GH4I_3621_MONOMER, MetaCyc_GH4I_4646_MONOMER, SerAS12_0565, SerAS12_0561, SerAS12_0562, SerAS12_0566, MetaCyc_GH4I_593_MONOMER, SerAS12_0567, MetaCyc_GH4I_594_MONOMER, SerAS12_0563, MetaCyc_GH4I_590_MONOMER, MetaCyc_GH4I_3210_MONOMER, MetaCyc_GH4I_3191_MONOMER, MetaCyc_GH4I_2913_MONOMER, MetaCyc_GH4I_4385_MONOMER